N(7)-methylguanine-tRNA biosynthesis in Aeromonas dhakensis

Class: tRNA modification. Proteins placed by automatic annotation (unreviewed entries).

Member: tRNA (guanine(46)-N(7))-methyltransferase (EC 2.1.1.33). Genes: trmB (HMPREF1171_00010, K1JII4)
  guanosine(46) in tRNA + S-adenosyl-L-methionine = N(7)-methylguanosine(46) in tRNA + S-adenosyl-L-homocysteine [RHEA:42708]
